One CAZy family.
Mechanism: b-elimination
3D Structure Status: parallel β-helix

Activities (name, then the residues and bonds around the reacting bond, then the reactant):
EC 4.2.2.2: pectate lyase aDGalpA 1,4 aDGalpA 1,4 aDGalpA 1,4 aDGalpA
Characterized enzymes:
pectate lyase (Pl47), EC 4.2.2.2 - Bacillus sp. TS-47; GenBank BAB40336.1; UniProt Q9AJM4; PDB 1VBL
polygalacturonate lyase (PelA), EC 4.2.2.2 - Bacillus subtilis 7-3-3; GenBank AGN03891.1; UniProt R9S2J2
pectate lyase (Pel-66), EC 4.2.2.2 - Bacillus subtilis BS66; GenBank ADK23888.1; UniProt D8X180
pectate lyase (BsPel-PB1), EC 4.2.2.2 - Bacillus subtilis PB1; GenBank AOE45992.1; UniProt A0A286K338
pectate lyase (Pel), EC 4.2.2.2 - Bacillus subtilis RCK; GenBank AFH66771.1; UniProt I0BWH3
pectate lyase (Pel), EC 4.2.2.2 - Bacillus subtilis SO113; GenBank CAA52866.1; UniProt P39116
pectate lyase (Pel;Pel168;BSU07560), EC 4.2.2.2 - Bacillus subtilis subsp. subtilis str. 168; GenBank CAB12585.1; UniProt A0A6M4JL16, P39116; PDB 1BN8, 2BSP, 2NZM, 2O04, 2O0V, 2O0W, 2O17, 2O1D, 3KRG, 5AMV, 5X2I
pectate lyase (PelA), EC 4.2.2.2 - Dickeya chrysanthemi EC16; GenBank AAA24843.1; UniProt P0C1A2, P29155; PDB 1JRG, 1JTA, 1OOC, 1PE9
pectate lyase (PelE), EC 4.2.2.2 - Dickeya chrysanthemi EC16; GenBank AAA24844.1; UniProt P04960; PDB 1PCL
pectate lyase D (PelD;PLd;Dda3937_03372), EC 4.2.2.2 - Dickeya dadantii 3937; GenBank ADM99552.1; UniProt E0SAZ3, Q9Z4J4
pectate lyase E (PelE; PLe; Dda3937_03371), EC 4.2.2.2 - Dickeya dadantii 3937; GenBank ADM99551.1; UniProt P0C1A5
pectate lyase A (PelA; Dda3937_03370), EC 4.2.2.2 - Dickeya dadantii 3937; GenBank ADM99550.1; UniProt P0C1A3
pectate lyase (Pel4J4), EC 4.2.2.2 - Dickeya sp. DCE-01; GenBank AHL89021.1; UniProt A0A023JPV8
pectate lyase (Pel-90), EC 4.2.2.2 - Lysinibacillus fusiformis BS90; GenBank ADK23887.1; UniProt D8X179
pectate lyase P (PelP), EC 4.2.2.2 - Pseudomonas amygdali pv. lachrymans; GenBank AAB17879.1; UniProt P72242
pectate lyase (Pel), EC 4.2.2.2 - Pseudomonas fluorescens CY091; GenBank AAA93535.1; UniProt Q59671
pectate lyase (Pel), EC 4.2.2.2 - Pseudomonas marginalis N6301; GenBank AAC60448.1; UniProt Q51915
pectate lyase (Pel;Pstru-4), EC 4.2.2.2 - Pseudomonas viridiflava; GenBank AAB46398.1; UniProt Q2XNL9, Q60140
pectate lyase (SCO1880; SCI39.27c), EC 4.2.2.2 - Streptomyces coelicolor A3(2); GenBank CAC38815.1; UniProt Q93RU6
pectate lyase (PelB) (alkaline), EC 4.2.2.2 - uncultured bacterium; GenBank AGS49221.1; UniProt S5UBI8
pectate lyase (Pel;XCC0645), EC 4.2.2.2 - Xanthomonas campestris pv. campestris str. ATCC 33913; GenBank CAW61445.1; UniProt Q8PCR8
pectate lyase (PelB;Pl;Pstru-3), EC 4.2.2.2 - Xanthomonas campestris PV. MALVACEARUM STRAIN B414; GenBank AAC41522.1; UniProt Q56806

Together, these records describe Polysaccharide Lyase family PL1_6.